Tryptophan metabolism in Clostridium saccharoperbutylacetonicum N1 4 HMT
Subsystem of AGORA2 Clostridium saccharoperbutylacetonicum N1 4 HMT, a genome-scale metabolic model of Clostridium saccharoperbutylacetonicum N1 4 HMT, version 2.01. It holds 11 reactions and 21 genes.

reaction | equation | compartment | EC | gene rule | PMID
Acetyl Coenzyme A C-Acetyltransferase | 2 Acetyl-CoA <=> Acetoacetyl-CoA + Coenzyme A | cytosol | 2.3.1.9 | (g.32397.CDS.1424 or g.32397.CDS.2352 or g.32397.CDS.5343) or (g.32397.CDS.2352 or g.32397.CDS.1921 or g.32397.CDS.5343 or g.32397.CDS.1424 or g.32397.CDS.2761 or g.32397.CDS.763) | -
anthranilate synthase | chorismate + L-glutamine => anthranilate + L-glutamate + proton + Pyruvate | cytosol | 4.1.3.27 | 931276.5.3066_1.peg or 931276.5.3067_2.peg | -
anthranilate phosphoribosyltransferase | anthranilate + 5-Phospho-alpha-D-ribose 1-diphosphate => Diphosphate + N-(5-Phospho-D-ribosyl)anthranilate | cytosol | 2.4.2.18 | 931276.5.3068_5.peg | -
phosphoribosylanthranilate isomerase | N-(5-Phospho-D-ribosyl)anthranilate <=> 1-(2-Carboxyphenylamino)-1-deoxy-D-ribulose 5-phosphate | cytosol | 5.3.1.24 | 931276.5.3070_6.peg | -
indole-3-glycerol-phosphate synthase | 1-(2-Carboxyphenylamino)-1-deoxy-D-ribulose 5-phosphate + proton => C-(3-Indolyl)-glycerol 3-phosphate + Carbon dioxide + Water | cytosol | 4.1.1.48 | 931276.5.3069_9.peg | -
tryptophan synthase (indoleglycerol phosphate) | C-(3-Indolyl)-glycerol 3-phosphate + L-serine => Glyceraldehyde 3-phosphate + Water + L-tryptophan | cytosol | 4.2.1.20 | 931276.5.3071_11.peg or 931276.5.3072_10.peg | -
Tryptophan 2-monooxygenase | O2 + L-tryptophan => Carbon dioxide + Water + Indole-3-acetamide | cytosol | 1.13.12.3 | g.32397.CDS.2828 or g.32397.CDS.3958 | -
tryptophan transaminase | 2-Oxoglutarate + L-tryptophan <=> L-glutamate + Indolepyruvate | cytosol | 2.6.1.27 | 931276.5.peg.1498 or 931276.5.peg.3398 | -
tryptophan synthase (indoleglycerol phosphate) | C-(3-Indolyl)-glycerol 3-phosphate => Glyceraldehyde 3-phosphate + Indole | cytosol | 4.1.2.8, 4.2.1.20 | 931276.4.peg.2525 or 931276.4.peg.2526 | -
tryptophan synthase (indole) | Indole + L-serine => Water + L-tryptophan | cytosol | 4.2.1.122, 4.2.1.20 | 931276.4.peg.2525 or 931276.4.peg.2526 | -
anthranilate synthase 2 | chorismate + Ammonium => anthranilate + Water + proton + Pyruvate | cytosol | 4.1.3.27 | 931276.4.peg.2530 or 931276.4.peg.2531 | -

Genes: g.32397.CDS.1424, g.32397.CDS.2352, g.32397.CDS.5343, g.32397.CDS.1921, g.32397.CDS.2761, g.32397.CDS.763, 931276.5.3068_5.peg, 931276.5.3066_1.peg, 931276.5.3067_2.peg, 931276.4.peg.2530, 931276.4.peg.2531, 931276.5.3069_9.peg, g.32397.CDS.2828, g.32397.CDS.3958, 931276.5.3070_6.peg, 931276.5.3071_11.peg, 931276.5.3072_10.peg, 931276.4.peg.2525, 931276.4.peg.2526, 931276.5.peg.1498, 931276.5.peg.3398